# Aminoacyl-tRNA biosynthesis - Cystobacter fuscus
KEGG pathway cfus00970
Organism: Cystobacter fuscus (Prokaryotes > Bacteria > Myxococcota > Cystobacter)
Projected from a reference pathway through KEGG orthologs, so not all of it need apply to this organism.
Class: Genetic Information Processing > Translation

Reactions:
L-Tyrosine => L-Tyrosyl-tRNA(Tyr). ATP + L-Tyrosine + tRNA(Tyr) <=> AMP + Diphosphate + L-Tyrosyl-tRNA(Tyr) (R02918, EC 6.1.1.1). Catalysed by tyrosyl-tRNA synthetase: CYFUS_006478, CYFUS_009491.
L-Alanine => L-Alanyl-tRNA. ATP + L-Alanine + tRNA(Ala) <=> AMP + Diphosphate + L-Alanyl-tRNA (R03038, EC 6.1.1.7). Catalysed by alanyl-tRNA synthetase: CYFUS_004265, CYFUS_008059.
L-Arginine => L-Arginyl-tRNA(Arg). ATP + L-Arginine + tRNA(Arg) <=> AMP + Diphosphate + L-Arginyl-tRNA(Arg) (R03646, EC 6.1.1.19). Catalysed by arginyl-tRNA synthetase: CYFUS_001074, CYFUS_004176.
L-Asparagine => L-Asparaginyl-tRNA(Asn). ATP + L-Asparagine + tRNA(Asn) <=> AMP + Diphosphate + L-Asparaginyl-tRNA(Asn) (R03648, EC 6.1.1.22). Catalysed by asparaginyl-tRNA synthetase: CYFUS_004283.
L-Asparaginyl-tRNA(Asn) => L-Aspartyl-tRNA(Asn). L-Asparaginyl-tRNA(Asn) + L-Glutamate + Orthophosphate + ADP <=> L-Aspartyl-tRNA(Asn) + L-Glutamine + ATP + H2O (R04212, EC 6.3.5.6). Catalysed by aspartyl-tRNA(Asn)/glutamyl-tRNA(Gln) amidotransferase subunit A: CYFUS_002145; aspartyl-tRNA(Asn)/glutamyl-tRNA(Gln) amidotransferase subunit B: CYFUS_002146; aspartyl-tRNA(Asn)/glutamyl-tRNA(Gln) amidotransferase subunit C: CYFUS_002144.
L-Cysteine => L-Cysteinyl-tRNA(Cys). ATP + L-Cysteine + tRNA(Cys) <=> AMP + Diphosphate + L-Cysteinyl-tRNA(Cys) (R03650, EC 6.1.1.16). Catalysed by cysteinyl-tRNA synthetase: CYFUS_002958.
L-Glutamine => Glutaminyl-tRNA. ATP + L-Glutamine + tRNA(Gln) <=> AMP + Diphosphate + Glutaminyl-tRNA (R03652, EC 6.1.1.18). Catalysed by glutaminyl-tRNA synthetase: CYFUS_000712.
Glutaminyl-tRNA => L-Glutamyl-tRNA(Gln). Glutaminyl-tRNA + L-Glutamate + Orthophosphate + ADP <=> L-Glutamyl-tRNA(Gln) + L-Glutamine + ATP + H2O (R03905, EC 6.3.5.7). Catalysed by aspartyl-tRNA(Asn)/glutamyl-tRNA(Gln) amidotransferase subunit A: CYFUS_002145; aspartyl-tRNA(Asn)/glutamyl-tRNA(Gln) amidotransferase subunit B: CYFUS_002146; aspartyl-tRNA(Asn)/glutamyl-tRNA(Gln) amidotransferase subunit C: CYFUS_002144.
Glycine => Glycyl-tRNA(Gly). ATP + Glycine + tRNA(Gly) <=> AMP + Diphosphate + Glycyl-tRNA(Gly) (R03654, EC 6.1.1.14). Catalysed by glycyl-tRNA synthetase alpha chain: CYFUS_006277; glycyl-tRNA synthetase beta chain: CYFUS_006276; glycyl-tRNA synthetase: CYFUS_007894.
L-Histidine => L-Histidyl-tRNA(His). ATP + L-Histidine + tRNA(His) <=> AMP + Diphosphate + L-Histidyl-tRNA(His) (R03655, EC 6.1.1.21). Catalysed by histidyl-tRNA synthetase: CYFUS_005155.
L-Isoleucine => L-Isoleucyl-tRNA(Ile). ATP + L-Isoleucine + tRNA(Ile) <=> AMP + Diphosphate + L-Isoleucyl-tRNA(Ile) (R03656, EC 6.1.1.5). Catalysed by isoleucyl-tRNA synthetase: CYFUS_000638, CYFUS_003276.
L-Leucine => L-Leucyl-tRNA. ATP + L-Leucine + tRNA(Leu) <=> AMP + Diphosphate + L-Leucyl-tRNA (R03657, EC 6.1.1.4). Catalysed by leucyl-tRNA synthetase: CYFUS_003510.
L-Lysine => L-Lysyl-tRNA. ATP + L-Lysine + tRNA(Lys) <=> AMP + Diphosphate + L-Lysyl-tRNA (R03658, EC 6.1.1.6). Catalysed by lysyl-tRNA synthetase, class II: CYFUS_003523.
L-Methionine => L-Methionyl-tRNA. ATP + L-Methionine + tRNA(Met) <=> AMP + Diphosphate + L-Methionyl-tRNA (R03659, EC 6.1.1.10). Catalysed by methionyl-tRNA synthetase: CYFUS_003353.
L-Methionyl-tRNA + 10-Formyltetrahydrofolate <=> Tetrahydrofolate + N-Formylmethionyl-tRNA (R03940, EC 2.1.2.9). Catalysed by methionyl-tRNA formyltransferase: CYFUS_002063.
L-Phenylalanine => L-Phenylalanyl-tRNA(Phe). ATP + L-Phenylalanine + tRNA(Phe) <=> AMP + Diphosphate + L-Phenylalanyl-tRNA(Phe) (R03660, EC 6.1.1.20). Catalysed by phenylalanyl-tRNA synthetase alpha chain: CYFUS_003570, CYFUS_004678; phenylalanyl-tRNA synthetase beta chain: CYFUS_004679.
L-Proline => L-Prolyl-tRNA(Pro). ATP + L-Proline + tRNA(Pro) <=> AMP + Diphosphate + L-Prolyl-tRNA(Pro) (R03661, EC 6.1.1.15). Catalysed by prolyl-tRNA synthetase: CYFUS_009232.
L-Serine => L-Seryl-tRNA(Ser). ATP + L-Serine + tRNA(Ser) <=> AMP + Diphosphate + L-Seryl-tRNA(Ser) (R03662, EC 6.1.1.11). Catalysed by seryl-tRNA synthetase: CYFUS_002442.
L-Threonine => L-Threonyl-tRNA(Thr). ATP + L-Threonine + tRNA(Thr) <=> AMP + Diphosphate + L-Threonyl-tRNA(Thr) (R03663, EC 6.1.1.3). Catalysed by threonyl-tRNA synthetase: CYFUS_004674, CYFUS_007998.
L-Tryptophan => L-Tryptophanyl-tRNA(Trp). ATP + L-Tryptophan + tRNA(Trp) <=> AMP + Diphosphate + L-Tryptophanyl-tRNA(Trp) (R03664, EC 6.1.1.2). Catalysed by tryptophanyl-tRNA synthetase: CYFUS_004815.
L-Valine => L-Valyl-tRNA(Val). ATP + L-Valine + tRNA(Val) <=> AMP + Diphosphate + L-Valyl-tRNA(Val) (R03665, EC 6.1.1.9). Catalysed by valyl-tRNA synthetase: CYFUS_004387.
L-Aspartate => L-Aspartyl-tRNA(Asp). tRNA(Asp) + L-Aspartate + ATP <=> L-Aspartyl-tRNA(Asp) + Diphosphate + AMP (R05577, EC 6.1.1.12). Catalysed by aspartyl-tRNA synthetase: CYFUS_006116.
L-Glutamate => L-Glutamyl-tRNA(Glu). tRNA(Glu) + L-Glutamate + ATP <=> L-Glutamyl-tRNA(Glu) + Diphosphate + AMP (R05578, EC 6.1.1.17). Catalysed by glutamyl-tRNA synthetase: CYFUS_001840, CYFUS_003023.
L-Serine => L-Seryl-tRNA(Sec). ATP + L-Serine + tRNA(Sec) <=> AMP + Diphosphate + L-Seryl-tRNA(Sec) (R08218, EC 6.1.1.11). Catalysed by seryl-tRNA synthetase: CYFUS_002442.
L-Seryl-tRNA(Sec) => L-Selenocysteinyl-tRNA(Sec). L-Seryl-tRNA(Sec) + Selenophosphoric acid <=> L-Selenocysteinyl-tRNA(Sec) + Orthophosphate (R08219, EC 2.9.1.1). Catalysed by L-seryl-tRNA(Ser) seleniumtransferase: CYFUS_004047.

Other genes on the map:
CYFUS_000331: tRNA-Ala [K14218]
CYFUS_003550: tRNA-Ala [K14218]
CYFUS_005145: tRNA-Ala [K14218]
CYFUS_005146: tRNA-Ala [K14218]
CYFUS_006140: tRNA-Ala [K14218]
CYFUS_007100: tRNA-Ala [K14218]
CYFUS_009663: tRNA-Ala [K14218]
CYFUS_002439: tRNA-Arg [K14219]
CYFUS_004414: tRNA-Arg [K14219]
CYFUS_006622: tRNA-Arg [K14219]
CYFUS_007301: tRNA-Arg [K14219]
CYFUS_007304: tRNA-Arg [K14219]
CYFUS_002420: tRNA-Asn [K14220]
CYFUS_004682: tRNA-Asp [K14221]
CYFUS_007164: tRNA-Asp [K14221]
CYFUS_006315: tRNA-Cys [K14222]
CYFUS_003021: tRNA-Gln [K14223]
CYFUS_009617: tRNA-Gln [K14223]
CYFUS_003019: tRNA-Glu [K14224]
CYFUS_003020: tRNA-Glu [K14224]
CYFUS_003594: tRNA-Glu [K14224]
CYFUS_006021: tRNA-Gly [K14225]
CYFUS_006022: tRNA-Gly [K14225]
CYFUS_006298: tRNA-Gly [K14225]
CYFUS_006671: tRNA-Gly [K14225]
CYFUS_007302: tRNA-His [K14226]
CYFUS_000330: tRNA-Ile [K14227]
CYFUS_003549: tRNA-Ile [K14227]
CYFUS_006141: tRNA-Ile [K14227]
CYFUS_009664: tRNA-Ile [K14227]
CYFUS_003368: tRNA-Leu [K14228]
CYFUS_005150: tRNA-Leu [K14228]
CYFUS_006623: tRNA-Leu [K14228]
CYFUS_006840: tRNA-Ser [K14228]
CYFUS_007298: tRNA-Leu [K14228]
CYFUS_003595: tRNA-Lys [K14229]
CYFUS_007299: tRNA-Lys [K14229]
CYFUS_004578: tRNA-Met [K14230]
CYFUS_004579: tRNA-Met [K14230]
CYFUS_005746: tRNA-Met [K14230]
CYFUS_007064: tRNA-Met [K14230]
CYFUS_000987: tRNA-Phe [K14231]
CYFUS_004681: tRNA-Pro [K14232]
CYFUS_007305: tRNA-Pro [K14232]
CYFUS_008606: tRNA-Pro [K14232]
CYFUS_002436: tRNA-Ser [K14233]
CYFUS_002437: tRNA-Ser [K14233]
CYFUS_002440: tRNA-Ser [K14233]
CYFUS_002441: tRNA-Ser [K14233]
CYFUS_003705: tRNA-Thr [K14234]
CYFUS_006297: tRNA-Thr [K14234]
CYFUS_006300: tRNA-Thr [K14234]
CYFUS_006294: tRNA-Trp [K14235]
CYFUS_006299: tRNA-Tyr [K14236]
CYFUS_004317: tRNA-Val [K14237]
CYFUS_004318: tRNA-Val [K14237]
CYFUS_004673: tRNA-Val [K14237]
CYFUS_007163: tRNA-Val [K14237]
CYFUS_004378: tRNA-Sec [K14238]
